One subsystem of EMBL GEMs Cupriavidus necator N 1, a genome-scale metabolic model of Cupriavidus necator N 1: 4 reactions and 3 genes.
The model file names no subsystems; reactions are grouped by the subsystem or pathway that their identifiers have in BiGG, VMH, KEGG or MetaCyc, so a group may be only a fragment of its pathway.

1. Nicotinate-mononucleotide adenylyltransferase, EC 6.3.5.1
   ATP + Deamino-NAD+ + L-Glutamine + H2O → AMP + L-Glutamate + H+ + Nicotinamide adenine dinucleotide + Diphosphate  (cytosol)
   Genes: WP_013955802.1 or WP_013957955.1

2. Nicotinamide ribonucleotide phosphohydrolase, EC 3.1.3.5
   H2O + NMN → Phosphate + N Ribosylnicotinamide C11H15N2O5  (cytosol)
   Genes: WP_041228231.1

3. Nicotinate D-ribonucleotide synthase (ATP), EC 2.7.1.173
   ATP + Nicotinate D-ribonucleoside → ADP + H+ + Nicotinate D-ribonucleotide  (cytosol)
   Genes: WP_041228231.1

4. 5'-nucleotidase, EC 3.1.3.5
   H2O + Nicotinate D-ribonucleotide → Phosphate + Nicotinate D-ribonucleoside  (cytosol)

Genes: WP_013955802.1, WP_013957955.1, WP_041228231.1

Subsystem: NAD Metabolism